OB10G10650 targets (part 2 of 3)
Oryza brachyantha, PlantRegMap

Method: promoter scan with the factor's binding motif, no further support

Genes with the motif in their promoter, continued:
OB03G17510, OB03G17550, OB03G17570, OB03G17580, OB03G17620, OB03G17660, OB03G17850, OB03G17870, OB03G17900, OB03G17910, OB03G17990, OB03G18010, OB03G18120, OB03G18210, OB03G18270, OB03G18320, OB03G18370, OB03G18450, OB03G18470, OB03G18490, OB03G18520, OB03G18540, OB03G18570, OB03G18600, OB03G18670,
OB03G18710, OB03G19020, OB03G19140, OB03G19200, OB03G19280, OB03G19310, OB03G19420, OB03G19440, OB03G19480, OB03G19510, OB03G19540, OB03G19590, OB03G19690, OB03G19770, OB03G19800, OB03G19810, OB03G19900, OB03G19920, OB03G20000, OB03G20260, OB03G20320, OB03G20360, OB03G20440, OB03G20470, OB03G20520,
OB03G20540, OB03G20720, OB03G20820, OB03G20830, OB03G20870, OB03G20900, OB03G20930, OB03G20990, OB03G21000, OB03G21070, OB03G21100, OB03G21180, OB03G21190, OB03G21330, OB03G21370, OB03G21400, OB03G21520, OB03G21530, OB03G21560, OB03G21610, OB03G21670, OB03G21720, OB03G21730, OB03G21750, OB03G21790,
OB03G21940, OB03G21990, OB03G22060, OB03G22070, OB03G22170, OB03G22210, OB03G22300, OB03G22340, OB03G22350, OB03G22360, OB03G22380, OB03G22500, OB03G22520, OB03G22560, OB03G22600, OB03G22610, OB03G22620, OB03G22640, OB03G22650, OB03G22700, OB03G22710, OB03G22730, OB03G22750, OB03G22760, OB03G22820,
OB03G22890, OB03G22970, OB03G23040, OB03G23240, OB03G23260, OB03G23280, OB03G23410, OB03G23420, OB03G23470, OB03G23480, OB03G23520, OB03G23640, OB03G23710, OB03G23760, OB03G23780, OB03G23800, OB03G23820, OB03G23860, OB03G23960, OB03G23970, OB03G24030, OB03G24040, OB03G24110, OB03G24260, OB03G24590,
OB03G24760, OB03G24870, OB03G24890, OB03G24900, OB03G24930, OB03G24960, OB03G25000, OB03G25030, OB03G25190, OB03G25230, OB03G25240, OB03G25340, OB03G25420, OB03G25610, OB03G25640, OB03G25680, OB03G25750, OB03G25780, OB03G25810, OB03G25890, OB03G26010, OB03G26050, OB03G26090, OB03G26200, OB03G26240,
OB03G26270, OB03G26380, OB03G26390, OB03G26400, OB03G26490, OB03G26640, OB03G26720, OB03G26790, OB03G26800, OB03G26830, OB03G26950, OB03G26960, OB03G26970, OB03G27000, OB03G27020, OB03G27080, OB03G27130, OB03G27150, OB03G27290, OB03G27300, OB03G27370, OB03G27430, OB03G27440, OB03G27520, OB03G27530,
OB03G27590, OB03G27610, OB03G27760, OB03G27770, OB03G27830, OB03G27850, OB03G27870, OB03G27890, OB03G27910, OB03G27960, OB03G28010, OB03G28020, OB03G28030, OB03G28140, OB03G28160, OB03G28210, OB03G28220, OB03G28290, OB03G28330, OB03G28360, OB03G28460, OB03G28480, OB03G28620, OB03G28630, OB03G28650,
OB03G28660, OB03G28670, OB03G28680, OB03G28740, OB03G28750, OB03G28760, OB03G28840, OB03G28900, OB03G28930, OB03G29000, OB03G29020, OB03G29040, OB03G29090, OB03G29210, OB03G29300, OB03G29320, OB03G29420, OB03G29430, OB03G29440, OB03G29450, OB03G29480, OB03G29490, OB03G29500, OB03G29530, OB03G29600,
OB03G29670, OB03G29690, OB03G29700, OB03G29930, OB03G29940, OB03G29960, OB03G30010, OB03G30040, OB03G30140, OB03G30160, OB03G30200, OB03G30210, OB03G30290, OB03G30380, OB03G30390, OB03G30420, OB03G30430, OB03G30440, OB03G30460, OB03G30480, OB03G30530, OB03G30540, OB03G30580, OB03G30590, OB03G30620,
OB03G30630, OB03G30700, OB03G30710, OB03G30800, OB03G30830, OB03G30950, OB03G31110, OB03G31190, OB03G31210, OB03G31230, OB03G31250, OB03G31350, OB03G31420, OB03G31430, OB03G31460, OB03G31590, OB03G31820, OB03G31830, OB03G31860, OB03G31960, OB03G31970, OB03G31980, OB03G32000, OB03G32080, OB03G32090,
OB03G32140, OB03G32220, OB03G32290, OB03G32440, OB03G32520, OB03G32590, OB03G32640, OB03G32660, OB03G32790, OB03G32840, OB03G32870, OB03G32880, OB03G32970, OB03G33090, OB03G33120, OB03G33150, OB03G33160, OB03G33170, OB03G33200, OB03G33290, OB03G33300, OB03G33340, OB03G33350, OB03G33460, OB03G33480,
OB03G33590, OB03G33670, OB03G33790, OB03G33950, OB03G33970, OB03G34010, OB03G34050, OB03G34070, OB03G34080, OB03G34160, OB03G34190, OB03G34260, OB03G34350, OB03G34370, OB03G34420, OB03G34500, OB03G34590, OB03G34620, OB03G34670, OB03G34690, OB03G34700, OB03G34730, OB03G34760, OB03G34770, OB03G34790,
OB03G34840, OB03G34860, OB03G34870, OB03G34900, OB03G34930, OB03G34970, OB03G35010, OB03G35060, OB03G35080, OB03G35100, OB03G35150, OB03G35180, OB03G35200, OB03G35250, OB03G35260, OB03G35300, OB03G35340, OB03G35360, OB03G35400, OB03G35530, OB03G35580, OB03G35590, OB03G35600, OB03G35610, OB03G35690,
OB03G35710, OB03G35720, OB03G35790, OB03G35810, OB03G35870, OB03G35910, OB03G35950, OB03G35960, OB03G35970, OB03G35990, OB03G36030, OB03G36060, OB03G36140, OB03G36190, OB03G36240, OB03G36290, OB03G36300, OB03G36470, OB03G36560, OB03G36620, OB03G36640, OB03G36650, OB03G36710, OB03G36760, OB03G36830,
OB03G36870, OB03G36880, OB03G36890, OB03G36910, OB03G36930, OB03G36950, OB03G37050, OB03G37070, OB03G37100, OB03G37110, OB03G37120, OB03G37180, OB03G37200, OB03G37250, OB03G37270, OB03G37310, OB03G37320, OB03G37340, OB03G37350, OB03G37380, OB03G37430, OB03G37440, OB03G37540, OB03G37600, OB03G37640,
OB03G37650, OB03G37670, OB03G37790, OB03G37800, OB03G37890, OB03G37950, OB03G37980, OB03G38240, OB03G38290, OB03G38320, OB03G38330, OB03G38340, OB03G38380, OB03G38470, OB03G38490, OB03G38570, OB03G38640, OB03G38710, OB03G38790, OB03G38850, OB03G38930, OB03G39160, OB03G39210, OB03G39250, OB03G39260,
OB03G39270, OB03G39330, OB03G39370, OB03G39440, OB03G39460, OB03G39470, OB03G39510, OB03G39580, OB03G39640, OB03G39650, OB03G39710, OB03G39850, OB03G40020, OB03G40080, OB03G40230, OB03G40340, OB03G40390, OB03G40410, OB03G40420, OB03G40470, OB03G40610, OB03G40640, OB03G40670, OB03G40710, OB03G40720,
OB03G40780, OB03G40830, OB03G40860, OB03G40870, OB03G40940, OB03G41010, OB03G41030, OB03G41050, OB03G41090, OB03G41240, OB03G41290, OB03G41330, OB03G41340, OB03G41450, OB03G41510, OB03G41520, OB03G41530, OB03G41620, OB03G41630, OB03G41670, OB03G41680, OB03G41750, OB03G41830, OB03G41880, OB03G41960,
OB03G41970, OB03G42020, OB03G42050, OB03G42060, OB03G42130, OB03G42150, OB03G42200, OB03G42240, OB03G42270, OB03G42320, OB03G42330, OB03G42350, OB03G42480, OB03G42490, OB03G42510, OB03G42570, OB03G42600, OB03G42630, OB03G42670, OB03G42720, OB03G42770, OB03G42950, OB03G43010, OB03G43100, OB03G43110,
OB03G43160, OB03G43410, OB03G43510, OB03G43610, OB03G43630, OB03G43700, OB03G43720, OB03G43880, OB03G43890, OB03G43960, OB03G44080, OB03G44170, OB03G44190, OB03G44270, OB03G44330, OB03G44360, OB03G44440, OB03G44480, OB03G44580, OB03G44630, OB03G44700, OB03G44720, OB03G44760, OB03G44770, OB03G44800,
OB03G44880, OB03G44920, OB03G45060, OB03G45090, OB03G45110, OB03G45120, OB03G45150, OB03G45340, OB03G45440, OB03G45450, OB03G45460, OB03G45550, OB03G45640, OB03G45670, OB03G46040, OB03G46110, OB03G46160, OB03G46240, OB03G46260, OB03G46320, OB03G46380, OB03G46390, OB03G46430, OB03G46620, OB03G46630,
OB03G46640, OB03G46760, OB03G46790, OB03G46850, OB03G46870, OB03G46890, OB03G46900, OB03G46950, OB03G46960, OB03G47050, OB03G47100, OB03G47260, OB03G47300, OB03G47320, OB03G47330, OB03G47380, OB03G47430, OB03G47440, OB03G47480, OB03G47590, OB03G47660, OB03G48000, OB03G48020, OB03G48100, OB03G48110,
OB03G48150, OB03G48180, OB03G48290, OB03G48300, OB03G48320, OB03G48430, OB03G48440, OB03G48450, OB03G48460, OB03G48470, OB03G48500, OB03G48520, OB03G48600, OB03G48620, OB03G48660, OB03G48680, OB03G48700, OB03G48770, OB03G48780, OB03G48790, OB03G48830, OB03G48850, OB03G48860, OB03G48900, OB03G48930,
OB03G48940, OB03G48950, OB04G10020, OB04G10080, OB04G10140, OB04G10160, OB04G10210, OB04G10340, OB04G10360, OB04G10390, OB04G10490, OB04G10710, OB04G10790, OB04G10960, OB04G11040, OB04G11100, OB04G11190, OB04G11240, OB04G11330, OB04G11530, OB04G11770, OB04G11820, OB04G11830, OB04G11970, OB04G12140,
OB04G12170, OB04G12300, OB04G12460, OB04G12540, OB04G12690, OB04G13040, OB04G13050, OB04G13080, OB04G13100, OB04G13110, OB04G13200, OB04G13360, OB04G13410, OB04G13510, OB04G13550, OB04G13830, OB04G13960, OB04G14060, OB04G14180, OB04G14220, OB04G14240, OB04G14450, OB04G14550, OB04G14630, OB04G14650,
OB04G14760, OB04G14910, OB04G15060, OB04G15180, OB04G15260, OB04G15290, OB04G15300, OB04G15350, OB04G15440, OB04G15560, OB04G15600, OB04G15720, OB04G15760, OB04G15770, OB04G15840, OB04G16130, OB04G16180, OB04G16250, OB04G16360, OB04G16380, OB04G16500, OB04G16620, OB04G16660, OB04G16770, OB04G16990,
OB04G17010, OB04G17160, OB04G17170, OB04G17180, OB04G17240, OB04G17270, OB04G17330, OB04G17400, OB04G17450, OB04G17480, OB04G17550, OB04G17570, OB04G17660, OB04G17720, OB04G17740, OB04G17760, OB04G17830, OB04G17910, OB04G17920, OB04G17950, OB04G17960, OB04G18050, OB04G18080, OB04G18110, OB04G18120,
OB04G18130, OB04G18180, OB04G18230, OB04G18280, OB04G18320, OB04G18380, OB04G18430, OB04G18470, OB04G18490, OB04G18500, OB04G18510, OB04G18820, OB04G18840, OB04G18880, OB04G18920, OB04G18930, OB04G18940, OB04G19110, OB04G19190, OB04G19260, OB04G19270, OB04G19280, OB04G19300, OB04G19330, OB04G19440,
OB04G19490, OB04G19580, OB04G19590, OB04G19670, OB04G19700, OB04G19740, OB04G19880, OB04G19890, OB04G19910, OB04G20020, OB04G20330, OB04G20340, OB04G20470, OB04G20490, OB04G20570, OB04G20660, OB04G20700, OB04G20860, OB04G20950, OB04G20960, OB04G21030, OB04G21110, OB04G21140, OB04G21180, OB04G21270,
OB04G21290, OB04G21460, OB04G21570, OB04G21590, OB04G21630, OB04G21820, OB04G21840, OB04G21880, OB04G21890, OB04G21960, OB04G22080, OB04G22090, OB04G22140, OB04G22150, OB04G22230, OB04G22260, OB04G22330, OB04G22390, OB04G22400, OB04G22510, OB04G22520, OB04G22570, OB04G22610, OB04G22620, OB04G22740,
OB04G22760, OB04G22780, OB04G22790, OB04G22800, OB04G22920, OB04G23090, OB04G23100, OB04G23230, OB04G23290, OB04G23320, OB04G23400, OB04G23440, OB04G23450, OB04G23590, OB04G23620, OB04G23640, OB04G23710, OB04G23720, OB04G23740, OB04G23770, OB04G23800, OB04G23830, OB04G23840, OB04G23890, OB04G23960,
OB04G23990, OB04G24030, OB04G24060, OB04G24110, OB04G24170, OB04G24190, OB04G24200, OB04G24240, OB04G24260, OB04G24360, OB04G24370, OB04G24520, OB04G24530, OB04G24540, OB04G24940, OB04G25020, OB04G25210, OB04G25330, OB04G25400, OB04G25430, OB04G25440, OB04G25500, OB04G25510, OB04G25580, OB04G25650,
OB04G25660, OB04G25810, OB04G25860, OB04G25870, OB04G25880, OB04G26070, OB04G26190, OB04G26220, OB04G26410, OB04G26420, OB04G26470, OB04G26520, OB04G26580, OB04G26630, OB04G26640, OB04G26650, OB04G26710, OB04G26800, OB04G26890, OB04G26900, OB04G27010, OB04G27060, OB04G27100, OB04G27140, OB04G27150,
OB04G27230, OB04G27270, OB04G27320, OB04G27400, OB04G27410, OB04G27460, OB04G27500, OB04G27520, OB04G27660, OB04G27870, OB04G27970, OB04G28170, OB04G28260, OB04G28500, OB04G28620, OB04G28630, OB04G28650, OB04G28750, OB04G28760, OB04G28820, OB04G28830, OB04G28890, OB04G28910, OB04G28940, OB04G28970,
OB04G28990, OB04G29020, OB04G29070, OB04G29090, OB04G29190, OB04G29290, OB04G29430, OB04G29460, OB04G29550, OB04G29590, OB04G29620, OB04G29640, OB04G29690, OB04G29730, OB04G29770, OB04G29820, OB04G29850, OB04G29880, OB04G29960, OB04G29990, OB04G30000, OB04G30030, OB04G30190, OB04G30220, OB04G30380,
OB04G30390, OB04G30410, OB04G30470, OB04G30630, OB04G30660, OB04G30700, OB04G30710, OB04G30720, OB04G30740, OB04G30850, OB04G30870, OB04G30950, OB04G30960, OB04G31070, OB04G31130, OB04G31160, OB04G31190, OB04G31220, OB04G31270, OB04G31340, OB04G31350, OB04G31380, OB04G31440, OB04G31500, OB04G31650,
OB04G31700, OB04G31730, OB04G31740, OB04G31750, OB04G31760, OB04G31820, OB04G31840, OB04G31850, OB04G31920, OB04G31960, OB04G32000, OB04G32050, OB04G32060, OB04G32080, OB04G32100, OB04G32130, OB04G32250, OB04G32260, OB04G32310, OB04G32370, OB04G32500, OB04G32580, OB04G32800, OB04G32860, OB04G32870,
OB04G32890, OB04G33150, OB04G33160, OB04G33180, OB04G33230, OB04G33360, OB04G33370, OB04G33390, OB04G33490, OB04G33720, OB04G33760, OB04G33820, OB04G33840, OB04G33850, OB04G33860, OB04G34140, OB04G34150, OB04G34200, OB04G34380, OB04G34390, OB04G34400, OB04G34410, OB04G34510, OB04G34530, OB04G34570,
OB04G34650, OB04G34680, OB04G34730, OB04G34790, OB04G34800, OB04G34870, OB04G34950, OB04G34980, OB04G35010, OB04G35170, OB04G35320, OB04G35350, OB04G35390, OB04G35420, OB04G35500, OB04G35510, OB04G35530, OB04G35540, OB04G35670, OB04G35710, OB04G35730, OB04G35860, OB04G35920, OB04G35930, OB04G36020,
OB04G36040, OB04G36180, OB04G36250, OB04G36260, OB04G36290, OB04G36360, OB04G36540, OB04G36550, OB04G36620, OB04G36800, OB04G36810, OB04G36900, OB04G36950, OB04G36970, OB04G36980, OB04G37000, OB04G37030, OB04G37190, OB04G37230, OB04G37240, OB04G37360, OB04G37450, OB04G37460, OB04G37480, OB04G37490,
OB04G37540, OB04G37570, OB04G37610, OB04G37660, OB04G37740, OB04G37790, OB04G37810, OB04G37830, OB04G37840, OB04G37850, OB04G37860, OB04G37900, OB04G37910, OB04G37950, OB04G37960, OB04G38010, OB05G10050, OB05G10060, OB05G10070, OB05G10200, OB05G10220, OB05G10240, OB05G10280, OB05G10320, OB05G10350,
OB05G10410, OB05G10470, OB05G10480, OB05G10490, OB05G10520, OB05G10530, OB05G10680, OB05G10740, OB05G10750, OB05G10770, OB05G10800, OB05G10820, OB05G10850, OB05G10880, OB05G10930, OB05G10950, OB05G10970, OB05G11030, OB05G11070, OB05G11080, OB05G11160, OB05G11170, OB05G11180, OB05G11200, OB05G11230,
OB05G11240, OB05G11250, OB05G11300, OB05G11360, OB05G11440, OB05G11480, OB05G11560, OB05G11640, OB05G11660, OB05G11720, OB05G11750, OB05G11770, OB05G11780, OB05G11860, OB05G11940, OB05G11980, OB05G12010, OB05G12050, OB05G12130, OB05G12160, OB05G12190, OB05G12220, OB05G12270, OB05G12310, OB05G12370,
OB05G12400, OB05G12430, OB05G12480, OB05G12490, OB05G12570, OB05G12580, OB05G12590, OB05G12640, OB05G12670, OB05G12680, OB05G12760, OB05G12880, OB05G12920, OB05G12980, OB05G13060, OB05G13190, OB05G13310, OB05G13330, OB05G13470, OB05G13610, OB05G13630, OB05G13650, OB05G13740, OB05G13820, OB05G13860,
OB05G13900, OB05G13930, OB05G13960, OB05G14000, OB05G14030, OB05G14090, OB05G14260, OB05G14390, OB05G14410, OB05G14440, OB05G14490, OB05G14500, OB05G14520, OB05G14540, OB05G14590, OB05G14610, OB05G14630, OB05G14680, OB05G14710, OB05G14740, OB05G14810, OB05G14840, OB05G14870, OB05G14970, OB05G15050,
OB05G15220, OB05G15230, OB05G15240, OB05G15270, OB05G15310, OB05G15320, OB05G15380, OB05G15430, OB05G15490, OB05G15500, OB05G15530, OB05G15540, OB05G15820, OB05G15830, OB05G15850, OB05G16160, OB05G16330, OB05G16380, OB05G16400, OB05G16410, OB05G16480, OB05G16530, OB05G16650, OB05G16730, OB05G16770,
OB05G16970, OB05G17060, OB05G17090, OB05G17140, OB05G17190, OB05G17240, OB05G17300, OB05G17400, OB05G17640, OB05G17730, OB05G17900, OB05G17950, OB05G17960, OB05G18100, OB05G18120, OB05G18190, OB05G18220, OB05G18380, OB05G18400, OB05G18430, OB05G18450, OB05G18460, OB05G18580, OB05G18670, OB05G18700,
OB05G18720, OB05G18760, OB05G18800, OB05G18840, OB05G18850, OB05G18900, OB05G19010, OB05G19090, OB05G19300, OB05G19320, OB05G19390, OB05G19410, OB05G19440, OB05G19530, OB05G19550, OB05G19700, OB05G19800, OB05G19810, OB05G19850, OB05G19900, OB05G19920, OB05G19930, OB05G19990, OB05G20060, OB05G20140,
OB05G20150, OB05G20200, OB05G20280, OB05G20300, OB05G20550, OB05G20660, OB05G20680, OB05G20700, OB05G20760, OB05G20770, OB05G20860, OB05G20900, OB05G21050, OB05G21080, OB05G21150, OB05G21170, OB05G21210, OB05G21230, OB05G21260, OB05G21270, OB05G21300, OB05G21500, OB05G21520, OB05G21670, OB05G21690,
OB05G21730, OB05G21770, OB05G21800, OB05G21920, OB05G21980, OB05G21990, OB05G22040, OB05G22060, OB05G22110, OB05G22120, OB05G22130, OB05G22140, OB05G22160, OB05G22190, OB05G22340, OB05G22410, OB05G22420, OB05G22490, OB05G22520, OB05G22560, OB05G22590, OB05G22600, OB05G22610, OB05G22690, OB05G22700,
OB05G22740, OB05G22750, OB05G22760, OB05G22770, OB05G22790, OB05G22810, OB05G22920, OB05G23010, OB05G23030, OB05G23040, OB05G23080, OB05G23210, OB05G23260, OB05G23320, OB05G23370, OB05G23430, OB05G23590, OB05G23600, OB05G23610, OB05G23740, OB05G23800, OB05G23880, OB05G24010, OB05G24090, OB05G24100,
OB05G24180, OB05G24260, OB05G24400, OB05G24440, OB05G24530, OB05G24570, OB05G24630, OB05G24720, OB05G24780, OB05G24790, OB05G24820, OB05G24900, OB05G24980, OB05G25010, OB05G25030, OB05G25080, OB05G25090, OB05G25120, OB05G25160, OB05G25220, OB05G25230, OB05G25240, OB05G25260, OB05G25650, OB05G25720,
OB05G25730, OB05G25820, OB05G26010, OB05G26020, OB05G26050, OB05G26070, OB05G26080, OB05G26090, OB05G26100, OB05G26180, OB05G26320, OB05G26340, OB05G26350, OB05G26370, OB05G26420, OB05G26470, OB05G26480, OB05G26490, OB05G26530, OB05G26560, OB05G26570, OB05G26610, OB05G26700, OB05G26750, OB05G26780,
OB05G26840, OB05G26900, OB05G26920, OB05G26930, OB05G27040, OB05G27050, OB05G27080, OB05G27110, OB05G27140, OB05G27170, OB05G27200, OB05G27210, OB05G27250, OB05G27450, OB05G27460, OB05G27530, OB05G27580, OB05G27760, OB05G27800, OB05G27810, OB05G27880, OB05G27950, OB05G27970, OB05G28010, OB05G28030,
OB05G28150, OB05G28170, OB05G28220, OB05G28240, OB05G28250, OB05G28280, OB05G28320, OB05G28400, OB05G28440, OB05G28510, OB05G28540, OB05G28610, OB05G28630, OB05G28680, OB05G28750, OB05G28910, OB05G29020, OB05G29180, OB05G29220, OB05G29300, OB05G29460, OB05G29490, OB05G29560, OB05G29570, OB05G29580,
OB05G29650, OB05G29740, OB05G29800, OB05G29810, OB05G29900, OB05G29960, OB05G29970, OB05G30080, OB05G30120, OB05G30160, OB05G30180, OB05G30200, OB05G30220, OB05G30320, OB05G30340, OB05G30440, OB05G30450, OB05G30550, OB05G30580, OB05G30720, OB05G30730, OB05G30810, OB05G30850, OB05G30970, OB05G31080,
OB05G31120, OB05G31240, OB05G31250, OB05G31260, OB05G31320, OB05G31470, OB05G31480, OB05G31540, OB05G31580, OB05G31610, OB05G31620, OB05G31630, OB05G31680, OB05G31720, OB05G31750, OB05G31760, OB05G31880, OB05G31910, OB05G31950, OB05G31960, OB05G32030, OB05G32090, OB05G32110, OB05G32120, OB05G32130,
OB05G32170, OB05G32180, OB05G32190, OB05G32370, OB05G32380, OB05G32390, OB05G32400, OB05G32410, OB05G32430, OB05G32440, OB05G32470, OB05G32640, OB05G32850, OB05G32900, OB05G33010, OB05G33060, OB05G33080, OB05G33100, OB05G33240, OB05G33320, OB05G33350, OB05G33400, OB05G33420, OB05G33480, OB05G33490,
OB05G33530, OB05G33680, OB05G33710, OB05G33740, OB05G33790, OB05G33800, OB05G33810, OB05G33910, OB05G33950, OB05G33970, OB05G34170, OB05G34280, OB05G34290, OB05G34400, OB05G34420, OB05G34450, OB05G34500, OB05G34590, OB05G34610, OB05G34630, OB05G34710, OB05G34740, OB05G34770, OB05G34830, OB05G34840,
OB05G34850, OB05G34860, OB05G34890, OB05G34910, OB05G34950, OB05G34980, OB05G35050, OB05G35060, OB05G35070, OB05G35080, OB05G35100, OB05G35110, OB05G35250, OB05G35340, OB05G35350, OB05G35420, OB05G35430, OB05G35440, OB05G35500, OB05G35530, OB05G35540, OB05G35550, OB05G35570, OB05G35600, OB05G35660,
OB05G35670, OB05G35700, OB05G35710, OB05G35770, OB05G35790, OB06G10100, OB06G10110, OB06G10120, OB06G10140, OB06G10150, OB06G10160, OB06G10210, OB06G10240, OB06G10250, OB06G10390, OB06G10410, OB06G10430, OB06G10440, OB06G10450, OB06G10460, OB06G10560, OB06G10610, OB06G10660, OB06G10680, OB06G10700,
OB06G10750, OB06G10780, OB06G10790, OB06G10910, OB06G10920, OB06G10960, OB06G11100, OB06G11140, OB06G11170, OB06G11200, OB06G11210, OB06G11260, OB06G11320, OB06G11330, OB06G11380, OB06G11480, OB06G11490, OB06G11500, OB06G11590, OB06G11610, OB06G11760, OB06G11810, OB06G11820, OB06G11850, OB06G11890,
OB06G12100, OB06G12140, OB06G12160, OB06G12250, OB06G12280, OB06G12340, OB06G12350, OB06G12450, OB06G12490, OB06G12500, OB06G12510, OB06G12520, OB06G12590, OB06G12790, OB06G12930, OB06G13170, OB06G13200, OB06G13250, OB06G13270, OB06G13380, OB06G13390, OB06G13400, OB06G13570, OB06G13690, OB06G13720,
OB06G13730, OB06G13760, OB06G13800, OB06G13850, OB06G13940, OB06G13970, OB06G14110, OB06G14120, OB06G14150, OB06G14160, OB06G14220, OB06G14250, OB06G14420, OB06G14440, OB06G14500, OB06G14530, OB06G14680, OB06G14860, OB06G14900, OB06G15020, OB06G15040, OB06G15160, OB06G15190, OB06G15260, OB06G15450,
OB06G15510, OB06G15630, OB06G15650, OB06G15670, OB06G16050, OB06G16060, OB06G16080, OB06G16160, OB06G16170, OB06G16190, OB06G16200, OB06G16220, OB06G16230, OB06G16250, OB06G16270, OB06G16300, OB06G16480, OB06G16570, OB06G16620, OB06G16730, OB06G16740, OB06G16830, OB06G16880, OB06G16900, OB06G16910,
OB06G17070, OB06G17150, OB06G17160, OB06G17200, OB06G17210, OB06G17440, OB06G17450, OB06G17480, OB06G17490, OB06G17570, OB06G17640, OB06G17650, OB06G17670, OB06G17700, OB06G17720, OB06G17740, OB06G17780, OB06G18010, OB06G18020, OB06G18040, OB06G18060, OB06G18170, OB06G18350, OB06G18370, OB06G18510,
OB06G18600, OB06G18610, OB06G18790, OB06G18830, OB06G18840, OB06G18920, OB06G18950, OB06G18980, OB06G18990, OB06G19030, OB06G19040, OB06G19060, OB06G19130, OB06G19140, OB06G19190, OB06G19220, OB06G19320, OB06G19330, OB06G19550, OB06G19630, OB06G19740, OB06G19830, OB06G19840, OB06G19890, OB06G19910,
OB06G20010, OB06G20060, OB06G20090, OB06G20130, OB06G20270, OB06G20490, OB06G20590, OB06G20620, OB06G20660, OB06G20730, OB06G20740, OB06G20790, OB06G20800, OB06G20920, OB06G20950, OB06G21010, OB06G21160, OB06G21210, OB06G21340, OB06G21530, OB06G21540, OB06G21600, OB06G21610, OB06G21680, OB06G21770,
OB06G21800, OB06G21830, OB06G21880, OB06G21990, OB06G22020, OB06G22230, OB06G22420, OB06G22550, OB06G22590, OB06G22620, OB06G22630, OB06G22650, OB06G22740, OB06G22750, OB06G22820, OB06G22840, OB06G23020, OB06G23080, OB06G23150, OB06G23180, OB06G23200, OB06G23260, OB06G23340, OB06G23410, OB06G23440,
OB06G23450, OB06G23500, OB06G23510, OB06G23540, OB06G23600, OB06G23630, OB06G23710, OB06G23720, OB06G23790, OB06G23860, OB06G23960, OB06G24030, OB06G24060, OB06G24090, OB06G24120, OB06G24180, OB06G24300, OB06G24330, OB06G24370, OB06G24450, OB06G24490, OB06G24500, OB06G24650, OB06G24660, OB06G24760,
OB06G24770, OB06G24810, OB06G25060, OB06G25100, OB06G25200, OB06G25260, OB06G25320, OB06G25400, OB06G25410, OB06G25420, OB06G25620, OB06G25650, OB06G25680, OB06G25760, OB06G25780, OB06G25790, OB06G25820, OB06G25830, OB06G25840, OB06G25940, OB06G25960, OB06G25980, OB06G26030, OB06G26040, OB06G26120,
OB06G26170, OB06G26250, OB06G26470, OB06G26500, OB06G26530, OB06G26560, OB06G26600, OB06G26610, OB06G26650, OB06G26790, OB06G26860, OB06G27000, OB06G27070, OB06G27290, OB06G27330, OB06G27400, OB06G27410, OB06G27650, OB06G27700, OB06G27840, OB06G27930, OB06G28110, OB06G28200, OB06G28210, OB06G28280,
OB06G28340, OB06G28380, OB06G28430, OB06G28480, OB06G28510, OB06G28710, OB06G28720, OB06G28730, OB06G28750, OB06G28780, OB06G28920, OB06G28960, OB06G29000, OB06G29010, OB06G29070, OB06G29080, OB06G29330, OB06G29370, OB06G29390, OB06G29400, OB06G29440, OB06G29460, OB06G29470, OB06G29490, OB06G29570,
OB06G29630, OB06G29650, OB06G29750, OB06G29760, OB06G29930, OB06G29960, OB06G30030, OB06G30110, OB06G30230, OB06G30340, OB06G30390, OB06G30400, OB06G30510, OB06G30520, OB06G30530, OB06G30560, OB06G30650, OB06G30770, OB06G30810, OB06G30860, OB06G31040, OB06G31050, OB06G31090, OB06G31100, OB06G31110,
OB06G31150, OB06G31290, OB06G31360, OB06G31390, OB06G31470, OB06G31520, OB06G31540, OB06G31660, OB06G31680, OB06G31710, OB06G31840, OB06G32010, OB06G32030, OB06G32050, OB06G32110, OB06G32240, OB06G32250, OB06G32270, OB06G32370, OB06G32440, OB06G32480, OB06G32600, OB06G32700, OB06G32810, OB06G32920,
OB06G32970, OB06G32990, OB06G33040, OB06G33050, OB06G33220, OB06G33230, OB06G33260, OB06G33330, OB06G33340, OB06G33370, OB06G33410, OB06G33520, OB06G33630, OB06G33640, OB06G33650, OB06G33660, OB06G33800, OB06G33850, OB06G33870, OB06G33880, OB06G33920, OB06G33950, OB06G34010, OB06G34030, OB06G34110,
OB06G34160, OB06G34230, OB06G34390, OB06G34430, OB06G34510, OB06G34520, OB06G34540, OB06G34640, OB06G34690, OB06G34790, OB06G34900, OB06G34990, OB06G35000, OB06G35090, OB06G35110, OB06G35190, OB06G35200, OB06G35260, OB06G35310, OB06G35320, OB06G35420, OB06G35480, OB06G35570, OB06G35580, OB06G35680,
OB06G35740, OB06G35800, OB06G35820, OB06G35880, OB06G35910, OB06G35930, OB06G35940, OB06G35990, OB06G36000, OB06G36070, OB07G10020, OB07G10030, OB07G10060, OB07G10070, OB07G10100, OB07G10110, OB07G10150, OB07G10160, OB07G10170, OB07G10180, OB07G10200, OB07G10210, OB07G10340, OB07G10350, OB07G10430,
OB07G10440, OB07G10480, OB07G10490, OB07G10530, OB07G10540, OB07G10560, OB07G10850, OB07G10860, OB07G10870, OB07G10900, OB07G10920, OB07G10980, OB07G11020, OB07G11030, OB07G11040, OB07G11050, OB07G11130, OB07G11260, OB07G11320, OB07G11380, OB07G11400, OB07G11410, OB07G11430, OB07G11440, OB07G11470
